Organism: Nocardia vermiculata. Proteins placed by automatic annotation (unreviewed entries).

Sub-pathway: 2-oxobutanoate from L-threonine
Step 1 of 1: threonine ammonia-lyase (EC 4.3.1.19). Genes: ilvA (HGA08_21915, A0A846Y0Q8)
  L-threonine = 2-oxobutanoate + NH4(+) [RHEA:22108]

Sub-pathway: L-isoleucine from 2-oxobutanoate
Step 1 of 4: acetolactate synthase (EC 2.2.1.6). Genes: HGA08_17520 (A0A846Y215), HGA08_11965 (A0A846Y2T3), ilvN (HGA08_17525, A0A846Y2T9), HGA08_13980 (A0A846Y3W2)
  2 pyruvate + H(+) = (2S)-2-acetolactate + CO2 [RHEA:25249]
Step 2 of 4: ketol-acid reductoisomerase (NADP(+)) (EC 1.1.1.86); ketol-acid reductoisomerase [NAD(P)(+)] (EC 1.1.1.383). Genes: ilvC (HGA08_17530, A0A846Y1Y3)
  (2R)-2,3-dihydroxy-3-methylbutanoate + NADP(+) = (2S)-2-acetolactate + NADPH + H(+) [RHEA:22068]
  (2R,3R)-2,3-dihydroxy-3-methylpentanoate + NADP(+) = (S)-2-ethyl-2-hydroxy-3-oxobutanoate + NADPH + H(+) [RHEA:13493]
Step 3 of 4: dihydroxy-acid dehydratase (EC 4.2.1.9). Genes: ilvD (HGA08_17510, A0A846Y418)
  (2R)-2,3-dihydroxy-3-methylbutanoate = 3-methyl-2-oxobutanoate + H2O [RHEA:24809]
  (2R,3R)-2,3-dihydroxy-3-methylpentanoate = (S)-3-methyl-2-oxopentanoate + H2O [RHEA:27694]
Step 3 of 4: dihydroxy-acid dehydratase (EC 4.2.1.9). Genes: ilvD (HGA08_29450, A0A846Y488)
  (2R,3R)-2,3-dihydroxy-3-methylpentanoate = (S)-3-methyl-2-oxopentanoate + H2O [RHEA:27694]
  (2R)-2,3-dihydroxy-3-methylbutanoate = 3-methyl-2-oxobutanoate + H2O [RHEA:24809]
Step 4 of 4: branched-chain-amino-acid transaminase (EC 2.6.1.42). Genes: HGA08_05980 (A0A846XRP4)
  L-isoleucine + 2-oxoglutarate = (S)-3-methyl-2-oxopentanoate + L-glutamate [RHEA:24801]
  L-valine + 2-oxoglutarate = 3-methyl-2-oxobutanoate + L-glutamate [RHEA:24813]
  L-leucine + 2-oxoglutarate = 4-methyl-2-oxopentanoate + L-glutamate [RHEA:18321]

Pathway: L-isoleucine biosynthesis (amino-acid biosynthesis) in Nocardia vermiculata.
